D-ribose degradation in Pedococcus cremeus

Class: Carbohydrate metabolism. Proteins placed by automatic annotation (unreviewed entries).

Sub-pathway: D-ribose 5-phosphate from beta-D-ribopyranose
Step 2 of 2: ribokinase (EC 2.7.1.15). Genes: rbsK (SAMN05216199_1548, A0A1H9TD93), rbsK (SAMN05216199_4068, A0A1H9XMH4)
  D-ribose + ATP = D-ribose 5-phosphate + ADP + H(+) [RHEA:13697]
